Glycerol degradation via glycerol kinase pathway in Massilia violaceinigra

Class: Polyol metabolism. Proteins placed by automatic annotation (unreviewed entries).

Sub-pathway: sn-glycerol 3-phosphate from glycerol
Step 1 of 1: glycerol kinase (EC 2.7.1.30). Genes: glpK (CR152_05010, A0A2D2DG43)
  glycerol + ATP = sn-glycerol 3-phosphate + ADP + H(+) [RHEA:21644]
